7,8-dihydroneopterin triphosphate biosynthesis in Candidatus Nitrosotenuis uzonensis

Class: Cofactor biosynthesis. Proteins placed by automatic annotation (unreviewed entries).

Sub-pathway: 7,8-dihydroneopterin triphosphate from GTP
Step 1 of 1: GTP cyclohydrolase I (EC 3.5.4.16). Genes: folE (NITUZ_60115, V6AVK6)
  GTP + H2O = 7,8-dihydroneopterin 3'-triphosphate + formate + H(+) [RHEA:17473]
